Organism: Natronoflexus pectinivorans. Proteins placed by automatic annotation (unreviewed entries).

Sub-pathway: CDP-diacylglycerol from sn-glycerol 3-phosphate
Step 3 of 3: phosphatidate cytidylyltransferase (EC 2.7.7.41). Genes: EV194_101203 (A0A4R2GMW3)
  a 1,2-diacyl-sn-glycero-3-phosphate + CTP + H(+) = a CDP-1,2-diacyl-sn-glycerol + diphosphate [RHEA:16229]

Pathway: CDP-diacylglycerol biosynthesis (phospholipid metabolism) in Natronoflexus pectinivorans.
